Peptidoglycan biosynthesis in Paenibacillus albicereus

Class: Cell wall biogenesis. Proteins placed by automatic annotation (unreviewed entries).

Member: D-alanine--D-alanine ligase (EC 6.3.2.4). Genes: ddl (HGI30_20315, A0A6H2H1U1)
  2 D-alanine + ATP = D-alanyl-D-alanine + ADP + phosphate + H(+) [RHEA:11224]
Member: UDP-N-acetylmuramate dehydrogenase (EC 1.3.1.98). Genes: murB (HGI30_13630, A0A6H2GYS6)
  UDP-N-acetyl-alpha-D-muramate + NADP(+) = UDP-N-acetyl-3-O-(1-carboxyvinyl)-alpha-D-glucosamine + NADPH + H(+) [RHEA:12248]
Member: glutamate racemase (EC 5.1.1.3). Genes: racE (HGI30_08355, A0A6H2GVV9)
  L-glutamate = D-glutamate [RHEA:12813]
Member: UDP-N-acetylmuramoyl-L-alanine--D-glutamate ligase (EC 6.3.2.9). Genes: murD (HGI30_13640, A0A6H2GYI9)
  UDP-N-acetyl-alpha-D-muramoyl-L-alanine + D-glutamate + ATP = UDP-N-acetyl-alpha-D-muramoyl-L-alanyl-D-glutamate + ADP + phosphate + H(+) [RHEA:16429]
Member: UDP-N-acetylglucosamine 1-carboxyvinyltransferase (EC 2.5.1.7). Genes: murA (HGI30_01230, A0A6H2GT58), murA (HGI30_13625, A0A6H2GZF7), murA (HGI30_21325, A0A6H2H289)
  phosphoenolpyruvate + UDP-N-acetyl-alpha-D-glucosamine = UDP-N-acetyl-3-O-(1-carboxyvinyl)-alpha-D-glucosamine + phosphate [RHEA:18681]
Member: UDP-N-acetylmuramate--L-alanine ligase (EC 6.3.2.8). Genes: murC (HGI30_16140, A0A6H2H0K4)
  UDP-N-acetyl-alpha-D-muramate + L-alanine + ATP = UDP-N-acetyl-alpha-D-muramoyl-L-alanine + ADP + phosphate + H(+) [RHEA:23372]
Member: UDP-N-acetylmuramoyl-L-alanyl-D-glutamate--2,6-diaminopimelate ligase (EC 6.3.2.13). Genes: murE (HGI30_13655, A0A6H2GYI8)
  UDP-N-acetyl-alpha-D-muramoyl-L-alanyl-D-glutamate + meso-2,6-diaminopimelate + ATP = UDP-N-acetyl-alpha-D-muramoyl-L-alanyl-gamma-D-glutamyl-meso-2,6-diaminopimelate + ADP + phosphate + H(+) [RHEA:23676]
Member: UDP-N-acetylmuramoyl-tripeptide--D-alanyl-D-alanine ligase (EC 6.3.2.10). Genes: murF (HGI30_13650, A0A6H2H3X2)
  D-alanyl-D-alanine + UDP-N-acetyl-alpha-D-muramoyl-L-alanyl-gamma-D-glutamyl-meso-2,6-diaminopimelate + ATP = UDP-N-acetyl-alpha-D-muramoyl-L-alanyl-gamma-D-glutamyl-meso-2,6-diaminopimeloyl-D-alanyl-D-alanine + ADP + phosphate + H(+) [RHEA:28374]
Member: phospho-N-acetylmuramoyl-pentapeptide-transferase (EC 2.7.8.13). Genes: mraY (HGI30_13645, A0A6H2GYN2)
  UDP-N-acetyl-alpha-D-muramoyl-L-alanyl-gamma-D-glutamyl-meso-2,6-diaminopimeloyl-D-alanyl-D-alanine + di-trans,octa-cis-undecaprenyl phosphate = di-trans,octa-cis-undecaprenyl diphospho-N-acetyl-alpha-D-muramoyl-L-alanyl-D-glutamyl-meso-2,6-diaminopimeloyl-D-alanyl-D-alanine + UMP [RHEA:28386]
Other members. Genes: murJ (HGI30_05825, A0A6H2GVF4), HGI30_08580 (A0A6H2GVZ9), HGI30_13310 (A0A6H2GYC8), HGI30_09795 (A0A6H2H3P8), HGI30_00580 (A0A6H2H449)
